Unassigned in Bacillus amyloliquefaciens subsp amyloliquefaciens DC 12
Subsystem of AGORA2 Bacillus amyloliquefaciens subsp amyloliquefaciens DC 12, a genome-scale metabolic model of Bacillus amyloliquefaciens subsp amyloliquefaciens DC 12, version 2.01. It holds 5 reactions and 3 genes.

reaction | equation | compartment | EC | gene rule | PMID
r0318i: Propanoate:CoA ligase (AMP-forming) irreversible | ATP + H+ + Propionate -> Propinol adenylate + Diphosphate | cytosol | - | g.207940.CDS.2398 | -
r0220: Propinol Adenylate:Coa Ligase (AMP-Forming) Ec:6.2.1.17 Ec:6.2.1.1 | Propinol adenylate + CoA <-> AMP + H+ + Propanoyl-CoA | cytosol | 6.2.1.17 | g.207940.CDS.2398 | -
r0339: ATP:(R)-Glycerate 3-Phosphotransferase Ec:2.7.1.31 | ATP + D-glycerate -> 3-Phospho-D-glycerate + ADP + H+ | cytosol | 2.7.1.31 | g.207940.CDS.3945 | -
r0422: Isocitrate:NADP+ Oxidoreductase (Decarboxylating) Ec:1.1.1.42 | Isocitrate + NADP+ <-> oxalatosuccinate(3-) + H+ + NADPH | cytosol | 1.1.1.42 | g.207940.CDS.2150 | -
r0082: Oxalosuccinate:NADP+ Oxidoreductase (Decarboxylating) Ec:1.1.1.42 | oxalatosuccinate(3-) + H+ -> 2-Oxoglutarate + CO2 | cytosol | 1.1.1.42 | g.207940.CDS.2150 | -

Genes: g.207940.CDS.2150, g.207940.CDS.2398, g.207940.CDS.3945